Tyrosine metabolism - Phocaeicola dorei HS1_L_1_B_010
KEGG pathway bdo00350
Organism: Phocaeicola dorei HS1_L_1_B_010 (Prokaryotes > Bacteria > Bacteroidota > Phocaeicola)
Genes are placed on KEGG's reference pathway by orthology. The organism may not use every step.
Class: Metabolism > Amino acid metabolism

## Reactions
- L-Tyrosine <=> 3-(4-Hydroxyphenyl)pyruvate. L-Tyrosine + 2-Oxoglutarate <=> 3-(4-Hydroxyphenyl)pyruvate + L-Glutamate (R00734, EC 2.6.1.1, 2.6.1.9). Catalysed by aspartate aminotransferase: EL88_12960, EL88_16805; histidinol-phosphate aminotransferase: EL88_04880.
